Organism: Nostoc PCC 7120 FACHB-418, genome GCF_000009705.1 (Cyanobacteriota); 11 of 14 orthologous groups of one pathway present.

- GlnS, Glutamyl-tRNA synthetase (COG0008; EC 6.1.1.17): PCC7120DELTA_RS17775 (WP_010997356.1, 480 aa)
- HemA, Glutamyl-tRNA reductase (COG0373; EC 1.2.1.70): PCC7120DELTA_RS07065 (WP_010995216.1, 428 aa)
- HemL, Glutamate-1-semialdehyde aminotransferase (COG0001; EC 5.4.3.8): PCC7120DELTA_RS14985 (WP_044521428.1, 495 aa), PCC7120DELTA_RS18085 (WP_010997416.1, 432 aa)
- HemB, Delta-aminolevulinic acid dehydratase (porphobilinogen synthase) (COG0113; EC 4.2.1.24): PCC7120DELTA_RS23575 (WP_010998517.1, 326 aa), PCC7120DELTA_RS25250 (WP_010998856.1, 336 aa)
- HemC, Porphobilinogen deaminase (COG0181; EC 2.5.1.61): PCC7120DELTA_RS11180 (WP_044522887.1, 323 aa)
- HemD, Uroporphyrinogen-III synthase (COG1587; EC 4.2.1.75): PCC7120DELTA_RS03395 (WP_010994464.1, 276 aa), PCC7120DELTA_RS18975 (WP_010997600.1, 517 aa)
- HemE, Uroporphyrinogen-III decarboxylase (COG0407; EC 4.1.1.37): PCC7120DELTA_RS21245 (WP_010998050.1, 350 aa)
- HemF, Coproporphyrinogen III oxidase, oxygen-dependent (COG0408; EC 1.3.3.3): PCC7120DELTA_RS05160 (WP_044520692.1, 347 aa), PCC7120DELTA_RS08620 (WP_010995529.1, 347 aa)
- HemN, Coproporphyrinogen III oxidase, SAM-dependent (COG0635; EC 1.3.98.3): PCC7120DELTA_RS17385 (WP_010997277.1, 460 aa), PCC7120DELTA_RS26370 (WP_010999082.1, 396 aa)
- FldA, Protoporphyrinogen IX dehydrogenase (menaquionone) (COG0716; EC 1.3.5.3): PCC7120DELTA_RS13840 (WP_010996561.1, 170 aa)
- HemH, Protoheme ferro-lyase (ferrochelatase) (COG0276; EC 4.99.1.1): PCC7120DELTA_RS20470 (WP_010997892.1, 388 aa), PCC7120DELTA_RS24715 (WP_044523303.1, 371 aa)
Not found in this genome: HemY (COG1232), HemJ (COG1981), CysG2 (COG1648)

Pathway or system: Heme biosynthesis.
